Pyruvate metabolism in Lactobacillus cacaonum DSM 21116
Subsystem of EMBL GEMs Lactobacillus cacaonum DSM 21116, a genome-scale metabolic model of Lactobacillus cacaonum DSM 21116. It holds 11 reactions and 10 genes.
The model file names no subsystems; reactions are grouped by the subsystem or pathway that their identifiers have in BiGG, VMH, KEGG or MetaCyc, so a group may be only a fragment of its pathway.

1. Acetate kinase (ACKr), EC 2.7.2.15
   Acetate + ATP <=> Acetyl phosphate + ADP  (cytosol)
   Genes: WP_057828511.1 or WP_057828805.1 or WP_057829458.1

2. Phosphotransacetylase (PTAr), EC 2.3.1.8
   Acetyl-CoA + Phosphate <=> Acetyl phosphate + CoA  (cytosol)
   Genes: WP_057829504.1

3. Aldose reductase (acetol) (ALR3)
   Acetol + H+ + NADPH => (S)-Propane-1,2-diol + NADP+  (cytosol)

4. D-lactate dehydrogenase (LDH_D), EC 1.1.1.28
   D-Lactate + NAD+ <=> H+ + NADH + Pyruvate  (cytosol)
   Genes: WP_057828508.1 or WP_057829275.1

5. Pyruvate formate lyase (PFL), EC 2.3.1.54
   CoA + Pyruvate => Acetyl-CoA + Formate  (cytosol)
   Genes: WP_057828189.1 or (WP_057828188.1 and WP_057828189.1)

6. Acetaldehyde dehydrogenase (acetylating) (ACALD), EC 1.2.1.10
   Acetaldehyde + CoA + NAD+ <=> Acetyl-CoA + H+ + NADH  (cytosol)
   Genes: WP_057828510.1

7. Acetaldehyde dehydrogenase (ADHEr)
   Acetyl-CoA + 2 H+ + 2 NADH => CoA + Ethanol + 2 NAD+  (cytosol)
   Genes: WP_057828510.1

8. Alcohol dehydrogenase (ethanol) (ALCD2x), EC 1.1.1.71
   Ethanol + NAD+ <=> Acetaldehyde + H+ + NADH  (cytosol)
   Genes: WP_057828510.1

9. Alcohol dehydrogenase  reverse rxn  acetaldehyde   ethanol (ALCD2ir), EC 1.1.1.71
   Acetaldehyde + H+ + NADH => Ethanol + NAD+  (cytosol)
   Genes: WP_057828510.1

10. Succinyl-CoA:acetate CoA transferase (SUCOAACTr), EC 2.8.3.18
   Acetate + Succinyl-CoA <=> Acetyl-CoA + Succinate  (cytosol)

11. Pyruvate Oxidase (2) (POX2)
   H+ + H2O + 1.5 O2 + Phosphate + Pyruvate => Acetyl phosphate + CO2 + 2 Hydrogen peroxide  (cytosol)
   Genes: WP_057829784.1

Genes: WP_057828510.1, WP_057828511.1, WP_057828805.1, WP_057829458.1, WP_057828508.1, WP_057829275.1, WP_057828189.1, WP_057828188.1, WP_057829784.1, WP_057829504.1